Pathway: Ether lipid metabolism - Pectobacterium atrosepticum JG10-08
KEGG pathway patr00565
Organism: Pectobacterium atrosepticum JG10-08 (Prokaryotes > Bacteria > Enterobacteria > Pectobacterium)
Derived from the reference map by orthology, which does not show that the pathway is active here.
Class: Metabolism > Lipid metabolism

## Reactions
- O-1-Alk-1-enyl-2-acyl-sn-glycero-3-phosphoethanolamine => 1-(1-Alkenyl)-sn-glycero-3-phosphoethanolamine. O-1-Alk-1-enyl-2-acyl-sn-glycero-3-phosphoethanolamine + H2O <=> 1-(1-Alkenyl)-sn-glycero-3-phosphoethanolamine + Carboxylate (R07379, EC 3.1.1.4). Catalysed by phospholipase A1/A2: EV46_20785.
- 1-Radyl-2-acyl-sn-glycero-3-phosphocholine => 1-Organyl-2-lyso-sn-glycero-3-phosphocholine. 1-Radyl-2-acyl-sn-glycero-3-phosphocholine + H2O <=> 1-Organyl-2-lyso-sn-glycero-3-phosphocholine + Carboxylate (R07387, EC 3.1.1.4). Catalysed by phospholipase A1/A2: EV46_20785.
